# Porphyrin metabolism - Mumia sp. ZJ1417
KEGG pathway muz00860
Organism: Mumia sp. ZJ1417 (Prokaryotes > Bacteria > Actinomycetota > Mumia)
Genes are placed on KEGG's reference pathway by orthology. The organism may not use every step.
Class: Metabolism > Metabolism of cofactors and vitamins

[Heme biosynthesis, bacteria, glutamyl-tRNA => coproporphyrin III => heme (module M00926, complete in this genome)]
(1) L-Glutamyl-tRNA(Glu) => (S)-4-Amino-5-oxopentanoate. L-Glutamyl-tRNA(Glu) + NADPH + H+ <=> (S)-4-Amino-5-oxopentanoate + tRNA(Glu) + NADP+ (R04109, EC 1.2.1.70). Catalysed by glutamyl-tRNA reductase: H4N58_17350.
(2) (S)-4-Amino-5-oxopentanoate => 5-Aminolevulinate. 5-Aminolevulinate <=> (S)-4-Amino-5-oxopentanoate (R02272, EC 5.4.3.8). Catalysed by glutamate-1-semialdehyde 2,1-aminomutase: hemL (H4N58_17325).
(3) 5-Aminolevulinate => Porphobilinogen. 2 5-Aminolevulinate <=> Porphobilinogen + 2 H2O (R00036, EC 4.2.1.24). Catalysed by porphobilinogen synthase: hemB (H4N58_17335).
(4) Porphobilinogen => Hydroxymethylbilane. 4 Porphobilinogen + H2O <=> Hydroxymethylbilane + 4 Ammonia (R00084, EC 2.5.1.61). Catalysed by hydroxymethylbilane synthase: hemC (H4N58_17345).
(5) Hydroxymethylbilane => Uroporphyrinogen III. Hydroxymethylbilane <=> Uroporphyrinogen III + H2O (R03165, EC 4.2.1.75). Catalysed by uroporphyrinogen-III synthase: H4N58_12205; uroporphyrinogen III methyltransferase / synthase: cobA (H4N58_17340).
(6) Uroporphyrinogen III => Coproporphyrinogen III. Uroporphyrinogen III <=> Coproporphyrinogen III + 4 CO2 (R03197, EC 4.1.1.37). Catalysed by uroporphyrinogen decarboxylase: hemE (H4N58_08490).
(7) Coproporphyrinogen III => Coproporphyrin III. Coproporphyrinogen III + 3 Oxygen <=> Coproporphyrin III + 3 Hydrogen peroxide (R04178, EC 1.3.3.15). Catalysed by protoporphyrinogen/coproporphyrinogen III oxidase: hemG (H4N58_08495).
(8) Coproporphyrin III => Fe-coproporphyrin III. Fe-coproporphyrin III + 2 H+ <=> Coproporphyrin III + Fe2+ (R11329, EC 4.99.1.9). Catalysed by protoporphyrin/coproporphyrin ferrochelatase: H4N58_11250.
(9) Fe-coproporphyrin III => Heme. Fe-coproporphyrin III + 2 Hydrogen peroxide <=> Heme + 2 CO2 + 4 H2O (R11522, EC 1.3.98.5). Catalysed by hydrogen peroxide-dependent heme synthase: H4N58_08500.

[Heme biosynthesis, plants and bacteria, glutamate => heme (module M00121, partly present)]
(1) L-Glutamate => L-Glutamyl-tRNA(Glu). tRNA(Glu) + L-Glutamate + ATP <=> L-Glutamyl-tRNA(Glu) + Diphosphate + AMP (R05578, EC 6.1.1.17). Catalysed by glutamyl-tRNA synthetase: H4N58_06905, gluQRS (H4N58_19570).
(2) L-Glutamyl-tRNA(Glu) => (S)-4-Amino-5-oxopentanoate. Reaction R04109 (H4N58_17350), as in step 1 of module M00926.
(3) (S)-4-Amino-5-oxopentanoate => 5-Aminolevulinate. Reaction R02272 (hemL), as in step 2 of module M00926.
(4) 5-Aminolevulinate => Porphobilinogen. Reaction R00036 (hemB), as in step 3 of module M00926.
(5) Porphobilinogen => Hydroxymethylbilane. Reaction R00084 (hemC), as in step 4 of module M00926.
(6) Hydroxymethylbilane => Uroporphyrinogen III. Reaction R03165 (H4N58_12205, cobA), as in step 5 of module M00926.
(7) Uroporphyrinogen III => Coproporphyrinogen III. Reaction R03197 (hemE), as in step 6 of module M00926.
(8) Coproporphyrinogen III => Protoporphyrinogen IX. Reaction R03220 or R06895. No gene is listed for this step.
(9) Protoporphyrinogen IX => Protoporphyrin. Protoporphyrinogen IX + 3 Oxygen <=> Protoporphyrin + 3 Hydrogen peroxide (R03222, EC 1.3.3.4). Catalysed by protoporphyrinogen/coproporphyrinogen III oxidase: hemG.
(10) Protoporphyrin => Heme. Protoporphyrin + Fe2+ <=> Heme + 2 H+ (R00310, EC 4.98.1.1). Catalysed by protoporphyrin/coproporphyrin ferrochelatase: H4N58_11250.

[Cobalamin biosynthesis, cobyrinate a,c-diamide => cobalamin (module M00122, partly present)]
(1) Cob(II)yrinate a,c diamide => Adenosyl cobyrinate a,c diamide. 2 ATP + 2 Cob(II)yrinate a,c diamide + [Reduced NADPH---hemoprotein reductase] <=> 2 Triphosphate + 2 Adenosyl cobyrinate a,c diamide + [Oxidized NADPH---hemoprotein reductase] (R12184, EC 2.5.1.17). Catalysed by cob(I)alamin adenosyltransferase: H4N58_05970.
(2) Adenosyl cobyrinate a,c diamide => Adenosyl cobyrinate hexaamide. Reaction R05225. No gene is listed for this step.
(3) Adenosyl cobyrinate hexaamide => Adenosyl cobinamide. Reaction R07302. No gene is listed for this step.
(4) Adenosyl cobinamide => Adenosyl cobinamide phosphate. Adenosyl cobinamide + ATP <=> Adenosyl cobinamide phosphate + ADP (R05221, EC 2.7.1.156). Catalysed by adenosylcobinamide kinase / adenosylcobinamide-phosphate guanylyltransferase: H4N58_17955. Alternatively: Adenosyl cobinamide + GTP <=> Adenosyl cobinamide phosphate + GDP (R06558, EC 2.7.1.156). Catalysed by adenosylcobinamide kinase / adenosylcobinamide-phosphate guanylyltransferase: H4N58_17955.
(5) Adenosyl cobinamide phosphate => Adenosine-GDP-cobinamide. Adenosyl cobinamide phosphate + GTP <=> Adenosine-GDP-cobinamide + Diphosphate (R05222, EC 2.7.7.62). Catalysed by adenosylcobinamide kinase / adenosylcobinamide-phosphate guanylyltransferase: H4N58_17955.
(6) New starting compound: Dimethylbenzimidazole => N1-(5-Phospho-alpha-D-ribosyl)-5,6-dimethylbenzimidazole. Nicotinate D-ribonucleotide + Dimethylbenzimidazole <=> Nicotinate + N1-(5-Phospho-alpha-D-ribosyl)-5,6-dimethylbenzimidazole + H+ (R04148, EC 2.4.2.21). Catalysed by nicotinate-nucleotide--dimethylbenzimidazole phosphoribosyltransferase: cobT (H4N58_17945).
(7) N1-(5-Phospho-alpha-D-ribosyl)-5,6-dimethylbenzimidazole => alpha-Ribazole. N1-(5-Phospho-alpha-D-ribosyl)-5,6-dimethylbenzimidazole + H2O <=> alpha-Ribazole + Orthophosphate (R04594, EC 3.1.3.73). Catalysed by ribonuclease H / adenosylcobalamin/alpha-ribazole phosphatase: H4N58_07190.
(8) Adenosine-GDP-cobinamide + alpha-Ribazole => Cobamide coenzyme. Cobamide coenzyme + GMP <=> Adenosine-GDP-cobinamide + alpha-Ribazole (R05223, EC 2.7.8.26). Catalysed by adenosylcobinamide-GDP ribazoletransferase: H4N58_17950.

[Further reactions]
* Uroporphyrinogen III => Precorrin 2. 2 S-Adenosyl-L-methionine + Uroporphyrinogen III <=> 2 S-Adenosyl-L-homocysteine + Precorrin 2 (R03194, EC 2.1.1.107). Catalysed by uroporphyrinogen III methyltransferase / synthase: cobA.
* Cobalt-dihydro-precorrin 6 => Cobalt-precorrin 7. Cobalt-dihydro-precorrin 6 + S-Adenosyl-L-methionine <=> Cobalt-precorrin 7 + S-Adenosyl-L-homocysteine + CO2 (R07774, EC 2.1.1.196). Catalysed by precorrin-6B C5,15-methyltransferase / cobalt-precorrin-6B C5,C15-methyltransferase: cbiE (H4N58_17920).
* Cobalt-precorrin 7 => Cobalt-precorrin 8. Cobalt-precorrin 7 + S-Adenosyl-L-methionine <=> Cobalt-precorrin 8 + S-Adenosyl-L-homocysteine (R07775, EC 2.1.1.289). Catalysed by precorrin-6B C5,15-methyltransferase / cobalt-precorrin-6B C5,C15-methyltransferase: cbiE.
* Precorrin 6Y => Precorrin 8X. 2 S-Adenosyl-L-methionine + Precorrin 6Y <=> 2 S-Adenosyl-L-homocysteine + Precorrin 8X + CO2 (R05149, EC 2.1.1.132). Catalysed by precorrin-6B C5,15-methyltransferase / cobalt-precorrin-6B C5,C15-methyltransferase: cbiE.
* Cob(I)yrinate a,c diamide => Adenosyl cobyrinate a,c diamide. Cob(I)yrinate a,c diamide + ATP <=> Adenosyl cobyrinate a,c diamide + Triphosphate (R05220, EC 2.5.1.17). Catalysed by cob(I)alamin adenosyltransferase: H4N58_05970.
* Uroporphyrinogen I => Coproporphyrinogen I. Uroporphyrinogen I <=> Coproporphyrinogen I + 4 CO2 (R04972, EC 4.1.1.37). Catalysed by uroporphyrinogen decarboxylase: hemE.
* Protoporphyrin => Magnesium protoporphyrin. ATP + Protoporphyrin + Magnesium cation + H2O <=> ADP + Orthophosphate + Magnesium protoporphyrin + 2 H+ (R03877, EC 6.6.1.1). Catalysed by magnesium chelatase subunit I: H4N58_05590.
* Divinyl chlorophyllide a => Chlorophyllide. Divinyl chlorophyllide a + NADPH + H+ <=> Chlorophyllide + NADP+ (R06272, EC 1.3.1.75). Catalysed by divinyl chlorophyllide a 8-vinyl-reductase: H4N58_11600.
* Divinylprotochlorophyllide => Protochlorophyllide. Divinylprotochlorophyllide + NADPH + H+ <=> Protochlorophyllide + NADP+ (R06896, EC 1.3.1.75). Catalysed by divinyl chlorophyllide a 8-vinyl-reductase: H4N58_11600.
* Fe2+ => Fe3+. Oxygen + 4 Fe2+ + 4 H+ <=> 4 Fe3+ + 2 H2O (R00078, EC 1.16.3.1). Catalysed by bacterioferritin B: H4N58_05985.
* Biliverdin => Bilirubin. Bilirubin + Oxidised coenzyme F420-(gamma-Glu)n <=> Biliverdin + Reduced coenzyme F420-(gamma-Glu)n (R12481, EC 1.3.98.-). Catalysed by F420H(2)-dependent biliverdin reductase: H4N58_01800.
* Heme => Heme O. Heme + H2O + trans,trans-Farnesyl diphosphate <=> Heme O + Diphosphate (R07411, EC 2.5.1.141). Catalysed by heme o synthase: H4N58_10935.
* Heme O => Heme A. Heme O + H2O + 2 Acceptor <=> Heme A + 2 Reduced acceptor (R07412, EC 1.17.99.9). Catalysed by heme a synthase: H4N58_10930.
* Heme => Biliverdin + Fe2+. Heme + 6 Reduced ferredoxin + 3 Oxygen + 6 H+ <=> Biliverdin + Fe2+ + CO + 6 Oxidized ferredoxin + 3 H2O (R11579, EC 1.14.15.20). Catalysed by heme oxygenase (biliverdin-producing, ferredoxin): H4N58_15740.
* Cob(I)alamin => Cobamide coenzyme. ATP + Cob(I)alamin <=> Triphosphate + Cobamide coenzyme (R01492, EC 2.5.1.17). Catalysed by cob(I)alamin adenosyltransferase: H4N58_05970.
* Cobinamide => Adenosyl cobinamide. ATP + Cobinamide <=> Triphosphate + Adenosyl cobinamide (R07268, EC 2.5.1.17). Catalysed by cob(I)alamin adenosyltransferase: H4N58_05970.

[Modules complete in this genome]
* Heme biosynthesis, bacteria, glutamyl-tRNA => coproporphyrin III => heme (M00926)
